# Protein homeostasis > protein quality control > ER Quality Control (ERQC) machinery > BiP chaperone system > nucleotide exchange factor (Grp170)

Organism: Arabidopsis thaliana
Source: MapMan bin assignment (PLAZA 5.0)

Genes assigned to this bin (1):
- AT4G16660 (heat shock protein 70 (Hsp 70) family protein)

Identifier: 19.1.1.2.5
Parent bin: Protein homeostasis > protein quality control > ER Quality Control (ERQC) machinery > BiP chaperone system
